Thiamine diphosphate biosynthesis in [Clostridium] methylpentosum DSM 5476

Class: Cofactor biosynthesis. Proteins placed by automatic annotation (unreviewed entries).

Sub-pathway: thiamine phosphate from 4-amino-2-methyl-5-diphosphomethylpyrimidine and 4-methyl-5-(2-phosphoethyl)-thiazole
Step 1 of 1: thiamine phosphate synthase (EC 2.5.1.3). Genes: thiE (CLOSTMETH_03760, C0EIR5)
  2-[(2R,5Z)-2-carboxy-4-methylthiazol-5(2H)-ylidene]ethyl phosphate + 4-amino-2-methyl-5-(diphosphooxymethyl)pyrimidine + 2 H(+) = thiamine phosphate + CO2 + diphosphate [RHEA:47844]
  2-(2-carboxy-4-methylthiazol-5-yl)ethyl phosphate + 4-amino-2-methyl-5-(diphosphooxymethyl)pyrimidine + 2 H(+) = thiamine phosphate + CO2 + diphosphate [RHEA:47848]
  4-methyl-5-(2-phosphooxyethyl)-thiazole + 4-amino-2-methyl-5-(diphosphooxymethyl)pyrimidine + H(+) = thiamine phosphate + diphosphate [RHEA:22328]

Not placed at a step:
Member: tRNA uracil 4-sulfurtransferase (EC 2.8.1.4). Genes: thiI (CLOSTMETH_01040, C0EB23)
  [ThiI sulfur-carrier protein]-S-sulfanyl-L-cysteine + a uridine in tRNA + 2 reduced [2Fe-2S]-[ferredoxin] + ATP + H(+) = [ThiI sulfur-carrier protein]-L-cysteine + a 4-thiouridine in tRNA + 2 oxidized [2Fe-2S]-[ferredoxin] + AMP + diphosphate [RHEA:24176]
  [ThiS sulfur-carrier protein]-C-terminal Gly-Gly-AMP + S-sulfanyl-L-cysteinyl-[cysteine desulfurase] + AH2 = [ThiS sulfur-carrier protein]-C-terminal-Gly-aminoethanethioate + L-cysteinyl-[cysteine desulfurase] + A + AMP + 2 H(+) [RHEA:43340]
Member: phosphomethylpyrimidine synthase (EC 4.1.99.17). Genes: thiC (CLOSTMETH_03761, C0EIR6)
  5-amino-1-(5-phospho-beta-D-ribosyl)imidazole + S-adenosyl-L-methionine = 4-amino-2-methyl-5-(phosphooxymethyl)pyrimidine + CO + 5'-deoxyadenosine + formate + L-methionine + 3 H(+) [RHEA:24840]
Member: thiazole synthase (EC 2.8.1.10). Genes: thiG (CLOSTMETH_03753, C0EIQ8)
  [ThiS sulfur-carrier protein]-C-terminal-Gly-aminoethanethioate + 2-iminoacetate + 1-deoxy-D-xylulose 5-phosphate = [ThiS sulfur-carrier protein]-C-terminal Gly-Gly + 2-[(2R,5Z)-2-carboxy-4-methylthiazol-5(2H)-ylidene]ethyl phosphate + 2 H2O + H(+) [RHEA:26297]
